Organism: Flavobacterium psychrolimnae. Proteins placed by automatic annotation (unreviewed entries).

Sub-pathway: 2-hydroxy-3-oxobutyl phosphate from D-ribulose 5-phosphate
Step 1 of 1: 3,4-dihydroxy-2-butanone-4-phosphate synthase (EC 4.1.99.12). Genes: ribB (DR980_14095, A0A366AWF0)
  D-ribulose 5-phosphate = (2S)-2-hydroxy-3-oxobutyl phosphate + formate + H(+) [RHEA:18457]

Sub-pathway: 5-amino-6-(D-ribitylamino)uracil from GTP
Step 2 of 4: diaminohydroxyphosphoribosylaminopyrimidine deaminase (EC 3.5.4.26); 5-amino-6-(5-phosphoribosylamino)uracil reductase (EC 1.1.1.193). Genes: ribD (DR980_02120, A0A366B6W1)
  2,5-diamino-6-hydroxy-4-(5-phosphoribosylamino)-pyrimidine + H2O + H(+) = 5-amino-6-(5-phospho-D-ribosylamino)uracil + NH4(+) [RHEA:21868]
  5-amino-6-(5-phospho-D-ribitylamino)uracil + NADP(+) = 5-amino-6-(5-phospho-D-ribosylamino)uracil + NADPH + H(+) [RHEA:17845]

Sub-pathway: riboflavin from 2-hydroxy-3-oxobutyl phosphate and 5-amino-6-(D-ribitylamino)uracil
Step 1 of 2: 6,7-dimethyl-8-ribityllumazine synthase (EC 2.5.1.78). Genes: ribH (DR980_08770, A0A366B225)
  (2S)-2-hydroxy-3-oxobutyl phosphate + 5-amino-6-(D-ribitylamino)uracil = 6,7-dimethyl-8-(1-D-ribityl)lumazine + phosphate + 2 H2O + H(+) [RHEA:26152]

Pathway: riboflavin biosynthesis (cofactor biosynthesis) in Flavobacterium psychrolimnae.
